# Efferocytosis - Metapseudomonas lalkuanensis
KEGG pathway plal04148
Organism: Metapseudomonas lalkuanensis (Prokaryotes > Bacteria > other Gammaproteobacteria > Metapseudomonas)
Genes are placed on KEGG's reference pathway by orthology. The organism may not use every step.
Class: Cellular Processes > Transport and catabolism

## Genes
  FXN65_04540: type III PLP-dependent enzyme [K01581; EC 4.1.1.17]
  petA (FXN65_04915): ubiquinol-cytochrome c reductase iron-sulfur subunit [K00411; EC 7.1.1.8]
